A KEGG organism pathway
Organism: Pseudofrankia inefficax (Prokaryotes > Bacteria > Actinomycetota > Pseudofrankia)
Projected from a reference pathway through KEGG orthologs, so not all of it need apply to this organism.

## Interactions and regulation (reference wiring, genes placed by orthology)
FraEuI1c_1001 [iscS]/FraEuI1c_1786 [iscS] activates FraEuI1c_4735 [TST]/FraEuI1c_6347 [TST]/FraEuI1c_2014 [TST].
FraEuI1c_1001 [iscS]/FraEuI1c_1786 [iscS] activates FraEuI1c_1785 [tusA].
FraEuI1c_5852 [moaD]/FraEuI1c_6353 [moaD] binds FraEuI1c_0753 [moeZR].
FraEuI1c_5852 [moaD]/FraEuI1c_6353 [moaD] activates FraEuI1c_0773 [MOCS2B].
FraEuI1c_1001 [iscS]/FraEuI1c_1786 [iscS] activates FraEuI1c_0753 [moeZR].

## Genes
FraEuI1c_1001: Cysteine desulfurase [K04487; EC 2.8.1.7]
FraEuI1c_1786: aminotransferase class V [K04487; EC 2.8.1.7]
FraEuI1c_4735: Ketopantoate reductase ApbA/PanE domain protein [K01011; EC 2.8.1.1, 2.8.1.2]
FraEuI1c_6347: Rhodanese domain protein [K01011; EC 2.8.1.1, 2.8.1.2]
FraEuI1c_2014: Rhodanese domain protein [K01011; EC 2.8.1.1, 2.8.1.2]
FraEuI1c_1785: SirA-like domain-containing protein [K04085; EC 2.8.1.-]
FraEuI1c_1002: tRNA (5-methylaminomethyl-2-thiouridylate)-methyltransferase [K00566; EC 2.8.1.13]
FraEuI1c_0773: molybdopterin biosynthesis MoaE protein [K03635; EC 2.8.1.12]
FraEuI1c_1177: molybdenum cofactor biosynthesis protein A [K03639; EC 4.1.99.22]
FraEuI1c_5852: thiamineS protein [K03636]
FraEuI1c_6353: thiamineS protein [K03636]
FraEuI1c_0753: UBA/THIF-type NAD/FAD binding protein [K21147; EC 2.7.7.80, 2.7.7.-, 2.8.1.11, 2.8.1.-]
FraEuI1c_0543: molybdenum cofactor biosynthesis protein C [K03637; EC 4.6.1.17]
FraEuI1c_1829: thiamine biosynthesis protein ThiS [K03154]
FraEuI1c_5851: cysteine synthase [K21148; EC 2.5.1.113]
FraEuI1c_5853: Mov34/MPN/PAD-1 family protein [K21140; EC 3.13.1.6]

The pathway described above: Sulfur relay system - Pseudofrankia inefficax
KEGG pathway fri04122
Class: Genetic Information Processing > Folding, sorting and degradation
